# C5-Branched dibasic acid metabolism - Thiothrix lacustris
KEGG pathway tlc00660
Organism: Thiothrix lacustris (Prokaryotes > Bacteria > other Gammaproteobacteria > Thiothrix)
Genes are placed on KEGG's reference pathway by orthology. The organism may not use every step.
Class: Metabolism > Carbohydrate metabolism

[Isoleucine biosynthesis, pyruvate => 2-oxobutanoate (module M00535, partly present)]
1. Pyruvate => (R)-2-Methylmalate. Reaction R07399. No gene is listed for this step.
2. (R)-2-Methylmalate <=> 2-Methylmaleate. (R)-2-Methylmalate <=> 2-Methylmaleate + H2O (R03896, EC 4.2.1.35). Catalysed by 3-isopropylmalate/(R)-2-methylmalate dehydratase large subunit: leuC (RCF98_04010); 3-isopropylmalate/(R)-2-methylmalate dehydratase small subunit: leuD (RCF98_04005).
3. 2-Methylmaleate <=> D-erythro-3-Methylmalate. 2-Methylmaleate + H2O <=> D-erythro-3-Methylmalate (R03898, EC 4.2.1.35). Catalysed by 3-isopropylmalate/(R)-2-methylmalate dehydratase large subunit: leuC; 3-isopropylmalate/(R)-2-methylmalate dehydratase small subunit: leuD.
4. D-erythro-3-Methylmalate <=> 2-Oxobutanoate. 2-Oxobutanoate + CO2 + NADH + H+ <=> D-erythro-3-Methylmalate + NAD+ (R00994, EC 1.1.1.85). Catalysed by 3-isopropylmalate dehydrogenase: leuB (RCF98_04000).

[Further reactions]
Pyruvate => (S)-2-Acetolactate. (S)-2-Acetolactate + CO2 <=> 2 Pyruvate (R00226, EC 2.2.1.6). Catalysed by acetolactate synthase I/II/III large subunit: ilvB (RCF98_02375), RCF98_15910; acetolactate synthase I/III small subunit: ilvN (RCF98_02370).
Itaconate <=> Itaconyl-CoA. ATP + Itaconate + CoA <=> ADP + Orthophosphate + Itaconyl-CoA (R02404, EC 6.2.1.5). Catalysed by succinyl-CoA synthetase alpha subunit: sucD (RCF98_15460); succinyl-CoA synthetase beta subunit: sucC (RCF98_15455).
